# Pentose and glucuronate interconversions - Campylobacter novaezeelandiae
KEGG pathway cnv00040
Organism: Campylobacter novaezeelandiae (Prokaryotes > Bacteria > Campylobacterota > Campylobacter)
Derived from the reference map by orthology, which does not show that the pathway is active here.
Only part of this genome's gene assignments is listed here.
Class: Metabolism > Carbohydrate metabolism

Reactions:
- UDP-glucose <=> UDP-glucuronate. UDP-glucose + H2O + 2 NAD+ <=> UDP-glucuronate + 2 NADH + 2 H+ (R00286, EC 1.1.1.22). Catalysed by UDPglucose 6-dehydrogenase: CNZW441b_0352.
- D-Glucose 1-phosphate => UDP-glucose. UTP + D-Glucose 1-phosphate <=> Diphosphate + UDP-glucose (R00289, EC 2.7.7.9). Catalysed by UTP--glucose-1-phosphate uridylyltransferase: galU (CNZW441b_0289).
- D-Ribulose 5-phosphate <=> D-Xylulose 5-phosphate (R01529, EC 5.1.3.1). Catalysed by ribulose-phosphate 3-epimerase: rpe (CNZW441b_0487).
